Organism: Amborella trichopoda
Source: MapMan bin assignment (PLAZA 5.0)

Genes assigned to this bin (1):
- ATR0736G036

MapMan bin: Protein biosynthesis > ribosome biogenesis > large ribosomal subunit (LSU) > LSU proteome > component RPL23
Identifier: 17.1.2.1.23
Parent bin: Protein biosynthesis > ribosome biogenesis > large ribosomal subunit (LSU) > LSU proteome
